One subsystem of EMBL GEMs Ectothiorhodospira mobilis DSM 4180, a genome-scale metabolic model of Ectothiorhodospira mobilis DSM 4180: 21 reactions and 29 genes.
The model file names no subsystems; reactions are grouped by the subsystem or pathway that their identifiers have in BiGG, VMH, KEGG or MetaCyc, so a group may be only a fragment of its pathway.

- D-Glycerate 2-phosphate ⇌ H2O + Phosphoenolpyruvate in the cytosol. Enolase (EC 4.2.1.11), encoded by WP_090483557.1.
- ADP + H+ + Phosphoenolpyruvate → ATP + Pyruvate in the cytosol. Pyruvate kinase (EC 2.7.1.40), encoded by WP_090483340.1 or WP_090483652.1 or WP_090485888.1.
- L-Lactate + Nicotinamide adenine dinucleotide ⇌ H+ + Nicotinamide adenine dinucleotide - reduced + Pyruvate in the cytosol. L-lactate dehydrogenase (EC 1.1.1.27), encoded by WP_090483523.1.
- Coenzyme A + Nicotinamide adenine dinucleotide + Pyruvate → Acetyl-CoA + CO2 + Nicotinamide adenine dinucleotide - reduced in the cytosol. Pyruvate dehydrogenase (EC 2.3.1.12), encoded by (WP_090485268.1 and WP_090486622.1 and WP_090486626.1) or (WP_090486622.1 and WP_090486626.1 and WP_090486629.1).
- Coenzyme A + Pyruvate + 2 Oxidized ferredoxin → Acetyl-CoA + CO2 + H+ + 2 Reduced ferredoxin in the cytosol. Pyruvate-ferredoxin oxidoreductase (EC 1.2.7.1, 1.2.7.11), encoded by WP_090483428.1.
- ATP + H2O + Pyruvate → AMP + 2 H+ + Phosphoenolpyruvate + Phosphate in the cytosol. Phosphoenolpyruvate synthase (EC 2.7.9.2), encoded by WP_090486836.1.
- D-Fructose 1,6-bisphosphate ⇌ Dihydroxyacetone phosphate + Glyceraldehyde 3-phosphate in the cytosol. Fructose-bisphosphate aldolase (EC 4.1.2.13), encoded by WP_090483339.1.
- Dihydroxyacetone phosphate ⇌ Glyceraldehyde 3-phosphate in the cytosol. Triose-phosphate isomerase (EC 5.3.1.1), encoded by WP_090483803.1.
- D-Fructose 6-phosphate ⇌ Dihydroxyacetone + Glyceraldehyde 3-phosphate in the cytosol. Fructose 6-phosphate aldolase (EC 4.1.2), no gene assigned.
- Glyceraldehyde 3-phosphate + Nicotinamide adenine dinucleotide + Phosphate ⇌ 3-Phospho-D-glyceroyl phosphate + H+ + Nicotinamide adenine dinucleotide - reduced in the cytosol. Glyceraldehyde-3-phosphate dehydrogenase (EC 1.2.1.59), encoded by WP_090483342.1.
- 3-Phospho-D-glycerate + ATP ⇌ 3-Phospho-D-glyceroyl phosphate + ADP in the cytosol. Phosphoglycerate kinase (EC 2.7.2.3), encoded by WP_090483341.1.
- D-Fructose 1,6-bisphosphate + H2O → D-Fructose 6-phosphate + Phosphate in the cytosol. Fructose-bisphosphatase (EC 3.1.3.11), encoded by WP_090483253.1 or WP_090483430.1 or WP_090484343.1.
- D-Glucose 6-phosphate ⇌ D-Fructose 6-phosphate in the cytosol. Glucose-6-phosphate isomerase (EC 5.3.1.9), encoded by WP_090484347.1.
- ATP + D-Glucose → ADP + D-Glucose 6-phosphate + H+ in the cytosol. Hexokinase (D-glucose:ATP) (EC 2.7.1.2), encoded by WP_090487417.1.
- D-Glycerate 2-phosphate ⇌ 3-Phospho-D-glycerate in the cytosol. Phosphoglycerate mutase (EC 5.4.2.12), encoded by WP_090484740.1 or WP_090487298.1.
- Glycogen → Branching glycogen in the cytosol. 1,4-alpha-glucan branching enzyme (glycogen -> bglycogen) (EC 2.4.1.18), encoded by WP_090483464.1.
- Branching glycogen + Phosphate → D-Glucose 1-phosphate in the cytosol. Glycogen phosphorylase (EC 2.4.1.1), encoded by WP_090486270.1.
- ATP + D-Glucose 1-phosphate + H+ → ADPglucose + Diphosphate in the cytosol. Glucose-1-phosphate adenylyltransferase (EC 2.7.7.27), encoded by WP_090483465.1 or WP_090483498.1.
- ADPglucose → ADP + Glycogen + H+ in the cytosol. Glycogen synthase (ADPGlc) (EC 2.4.1.21), encoded by WP_090484485.1 or WP_090486278.1.
- Glycogen + Phosphate → D-Glucose 1-phosphate in the cytosol. Glycogen phosphorylase, encoded by WP_090483464.1 or WP_090486270.1.
- Branching glycogen → Glycogen in the cytosol. Glycogen debranching enzyme (bglycogen -> glycogen) (EC 2.4.1.18), encoded by WP_090486357.1.

Genes: WP_090483557.1, WP_090483339.1, WP_090483253.1, WP_090483430.1, WP_090484343.1, WP_090483342.1, WP_090483464.1, WP_090486270.1, WP_090484485.1, WP_090486278.1, WP_090486357.1, WP_090483465.1, WP_090483498.1, WP_090487417.1, WP_090483523.1, WP_090485268.1, WP_090486622.1, WP_090486626.1, WP_090486629.1, WP_090484347.1, WP_090483341.1, WP_090484740.1, WP_090487298.1, WP_090483428.1, WP_090486836.1, WP_090483340.1, WP_090483652.1, WP_090485888.1, WP_090483803.1

Subsystem: Glycolysis / Gluconeogenesis